Organism: Streptomyces xanthii. Proteins placed by automatic annotation (unreviewed entries).

Sub-pathway: 5-phospho-alpha-D-ribose 1-diphosphate from D-ribose 5-phosphate (route I)
Step 1 of 1: ribose-phosphate diphosphokinase (EC 2.7.6.1). Genes: prs (IAG42_20685, A0A7H1BAK9)
  D-ribose 5-phosphate + ATP = 5-phospho-alpha-D-ribose 1-diphosphate + AMP + H(+) [RHEA:15609]

Pathway: 5-phospho-alpha-D-ribose 1-diphosphate biosynthesis (metabolic intermediate biosynthesis) in Streptomyces xanthii.
